3-deoxy-D-manno-octulosonate biosynthesis in Flammeovirga agarivorans

Class: Carbohydrate biosynthesis. Proteins placed by automatic annotation (unreviewed entries).

Sub-pathway: 3-deoxy-D-manno-octulosonate from D-ribulose 5-phosphate
Step 2 of 3: 3-deoxy-8-phosphooctulonate synthase (EC 2.5.1.55). Genes: kdsA (HGP29_02130, A0A7X8SGT4)
  D-arabinose 5-phosphate + phosphoenolpyruvate + H2O = 3-deoxy-alpha-D-manno-2-octulosonate-8-phosphate + phosphate [RHEA:14053]
